# Starch and sucrose metabolism - Flavobacterium kingsejongi
KEGG pathway fki00500
Organism: Flavobacterium kingsejongi (Prokaryotes > Bacteria > Bacteroidota > Flavobacterium)
Projected from a reference pathway through KEGG orthologs, so not all of it need apply to this organism.
Class: Metabolism > Carbohydrate metabolism

Reactions
  ADP-glucose => Amylose. ADP-glucose + Amylose <=> ADP + Amylose (R02421, EC 2.4.1.21). Catalysed by starch synthase: FK004_05890.
  UDP-glucose => Amylose. UDP-glucose + Amylose <=> UDP + Amylose (R00292, EC 2.4.1.11). Catalysed by glycogen synthase: FK004_09155.
  beta-D-Glucose 1-phosphate <=> D-Glucose 6-phosphate (R11310, EC 5.4.2.6). Catalysed by beta-phosphoglucomutase: FK004_07420.
  D-Glucose 6-phosphate <=> D-Fructose 6-phosphate (R00771, EC 5.3.1.9). Catalysed by glucose-6-phosphate isomerase: FK004_03515.
  UDP-glucose + D-Glucose 6-phosphate => alpha,alpha'-Trehalose 6-phosphate. UDP-glucose + alpha-D-Glucose 6-phosphate <=> UDP + alpha,alpha'-Trehalose 6-phosphate (R02737, EC 2.4.1.15). Catalysed by trehalose 6-phosphate synthase/phosphatase: FK004_03780.
  alpha,alpha'-Trehalose 6-phosphate => alpha,alpha-Trehalose. alpha,alpha'-Trehalose 6-phosphate + H2O <=> alpha,alpha-Trehalose + Orthophosphate (R02778, EC 3.1.3.12). Catalysed by trehalose 6-phosphate synthase/phosphatase: FK004_03780.
  Cellobiose => D-Glucose. Cellobiose + H2O <=> 2 D-Glucose (R00306, EC 3.2.1.21). Catalysed by beta-glucosidase: FK004_17295, FK004_12425, FK004_12435, FK004_15385, FK004_16565, FK004_16650.
  Cellulose => Cellodextrin. Cellulose + H2O <=> Cellulose + Cellodextrin (R11307, EC 3.2.1.4). Catalysed by endoglucanase: FK004_17195, FK004_04390.
  Cellodextrin => Cellobiose + D-Glucose. Cellodextrin + (n-2) H2O <=> (n-2) D-Glucose + Cellobiose (R02887, EC 3.2.1.21). Catalysed by beta-glucosidase: FK004_17295, FK004_12425, FK004_12435, FK004_15385, FK004_16565, FK004_16650.
  Cellodextrin <=> Cellobiose (R11308, EC 3.2.1.4). Catalysed by endoglucanase: FK004_17195, FK004_04390.
  Starch => D-Glucose. Starch + H2O <=> D-Glucose + Starch (R01790, EC 3.2.1.3). Catalysed by glucan 1,4-alpha-glucosidase: FK004_09360, FK004_15695.
  Starch <=> Dextrin + Maltose (R02112, EC 3.2.1.1). Catalysed by alpha-amylase: FK004_00180, FK004_07440.
  Maltose => D-Glucose + beta-D-Glucose 1-phosphate. Maltose + Orthophosphate <=> D-Glucose + beta-D-Glucose 1-phosphate (R01555, EC 2.4.1.8). Catalysed by maltose phosphorylase: FK004_07425.
  Dextrin => D-Glucose. Dextrin + H2O <=> D-Glucose + Dextrin (R01791, EC 3.2.1.3). Catalysed by glucan 1,4-alpha-glucosidase: FK004_09360, FK004_15695.
  Maltodextrin => Maltose. Maltodextrin + H2O <=> Maltose (R11262, EC 3.2.1.1). Catalysed by alpha-amylase: FK004_00180, FK004_07440.
  beta-D-Glucoside => D-Glucose. beta-D-Glucoside + H2O <=> D-Glucose + ROH (R03527, EC 3.2.1.21). Catalysed by beta-glucosidase: FK004_17295, FK004_12425, FK004_12435, FK004_15385, FK004_16565, FK004_16650.
